# External stimuli response > toxic compounds > arsenic > arsenate reductase (HAC)

Organism: Triticum dicoccoides
Source: MapMan bin assignment (PLAZA 5.0)

Genes assigned to this bin (18):
LOC119315114, LOC119318832, LOC119319178, LOC119319197, LOC119323823, LOC119324266, LOC119326078, LOC119326181, LOC119326284, LOC119329718, LOC119340999, TRIDC6BG001320, TRIDC7AG075950, TRIDC7AG076020, TRIDC7BG008050, TRIDC7BG065530, TRIDC7BG065560, TRIDC7BG072630

Identifier: 26.7.2.2
Parent bin: External stimuli response > toxic compounds > arsenic
